Isoprenoid biosynthesis in Sulfuriflexus mobilis aks1

Genome GCF_003967195.1 (Gammaproteobacteria); 8 of 18 orthologous groups present.

- GpsA, Glycerol-3-phosphate dehydrogenase (COG0240; EC 1.1.1.94): EL386_RS00165 (WP_126452093.1, 332 aa)
- Dxr, 1-deoxy-D-xylulose 5-phosphate reductoisomerase (COG0743; EC 1.1.1.267): EL386_RS09275 (WP_126455552.1, 397 aa)
- IspA, Geranylgeranyl pyrophosphate synthase (COG0142; EC 2.5.1.10): EL386_RS10880 (WP_232020195.1, 308 aa), EL386_RS11660 (WP_126456405.1, 322 aa)
- IspD, 2-C-methyl-D-erythritol 4-phosphate cytidylyltransferase (COG1211; EC 2.7.7.60): EL386_RS09195 (WP_126455523.1, 249 aa)
- IspE, 4-diphosphocytidyl-2-C-methyl-D-erythritol 2-phosphate synthase (COG1947; EC 2.7.1.148): EL386_RS02780 (WP_126453101.1, 281 aa)
- IspF, 2-C-methyl-D-erythritol 2,4-cyclodiphosphate synthase (COG0245; EC 4.6.1.12): EL386_RS09190 (WP_197722045.1, 159 aa)
- IspG, 4-hydroxy-3-methylbut-2-enyl diphosphate synthase IspG/GcpE (COG0821; EC 1.17.7.1;EC 1.17.7.3): EL386_RS05185 (WP_126454101.1, 371 aa)
- IspH, 4-Hydroxy-3-methylbut-2-enyl diphosphate reductase IspH (COG0761; EC 1.17.7.4): EL386_RS11515 (WP_126457347.1, 310 aa)
Not found in this genome: GlpA (COG0578), DAK1 (COG2376), GldA (COG0371), PksG (COG3425), HMG1 (COG1257), ERG12 (COG1577), ERG8 (COG3890), MVD1 (COG3407), Idi (COG1443), LldD (COG1304)
